Protein homeostasis > protein quality control > plastidial Hsp70 chaperone system
Citrus clementina, MapMan bin assignment (PLAZA 5.0)

Identifier: 19.1.4
Parent bin: Protein homeostasis > protein quality control
Child terms with annotated genes: Protein homeostasis > protein quality control > plastidial Hsp70 chaperone system > chaperone (cpHsc70) (2); Protein homeostasis > protein quality control > plastidial Hsp70 chaperone system > co-chaperone (Hsp40) (3); Protein homeostasis > protein quality control > plastidial Hsp70 chaperone system > nucleotide exchange factor (CGE) (2)

Protein homeostasis > protein quality control > plastidial Hsp70 chaperone system > chaperone (cpHsc70) (2):
LOC18041268 LOC18042733

Protein homeostasis > protein quality control > plastidial Hsp70 chaperone system > co-chaperone (Hsp40) (3):
LOC18036975 LOC18037704 LOC18054980

Protein homeostasis > protein quality control > plastidial Hsp70 chaperone system > nucleotide exchange factor (CGE) (2):
LOC18042695 LOC18045446
